Lipoprotein biosynthesis (signal peptide cleavage) in Candidatus Wolbachia massiliensis

Class: Protein modification. Proteins placed by automatic annotation (unreviewed entries).

Other members. Genes: lspA (ID128_01685, A0A7M3U2E1)
